Butanoate metabolism - Streptococcus urinalis
KEGG pathway surn00650
Organism: Streptococcus urinalis (Prokaryotes > Bacteria > Bacilli > Streptococcus)
Genes are placed on KEGG's reference pathway by orthology. The organism may not use every step.
Class: Metabolism > Carbohydrate metabolism

[Reactions]
* Acetyl-CoA <=> Acetoacetyl-CoA. 2 Acetyl-CoA <=> CoA + Acetoacetyl-CoA (R00238, EC 2.3.1.9). Catalysed by acetyl-CoA C-acetyltransferase: NCTC13766_00503.
* Acetoacetyl-CoA + Acetyl-CoA => (S)-3-Hydroxy-3-methylglutaryl-CoA. (S)-3-Hydroxy-3-methylglutaryl-CoA + CoA <=> Acetyl-CoA + H2O + Acetoacetyl-CoA (R01978, EC 2.3.3.10). Catalysed by hydroxymethylglutaryl-CoA synthase: pksG (NCTC13766_00982).
* Succinate semialdehyde => Succinate. Succinate semialdehyde + NAD+ + H2O <=> Succinate + NADH + H+ (R00713, EC 1.2.1.16). Catalysed by succinate-semialdehyde dehydrogenase / glutarate-semialdehyde dehydrogenase: gabD1 (NCTC13766_01315).
* Succinate semialdehyde => Succinate. Succinate semialdehyde + NADP+ + H2O <=> Succinate + NADPH + H+ (R00714, EC 1.2.1.16, 1.2.1.79). Catalysed by succinate-semialdehyde dehydrogenase / glutarate-semialdehyde dehydrogenase: gabD1.
* Pyruvate => Acetyl-CoA. Acetyl-CoA + Formate <=> CoA + Pyruvate (R00212, EC 2.3.1.54). Catalysed by formate C-acetyltransferase: pfl (NCTC13766_00357).
* Pyruvate => (S)-2-Acetolactate. (S)-2-Acetolactate + CO2 <=> 2 Pyruvate (R00226, EC 2.2.1.6). Catalysed by acetolactate synthase I/II/III large subunit: alsS (NCTC13766_01368).
* (S)-2-Acetolactate => (R)-Acetoin. (S)-2-Acetolactate <=> (R)-Acetoin + CO2 (R02948, EC 4.1.1.5). Catalysed by acetolactate decarboxylase: aldB (NCTC13766_01367).
* (R)-Acetoin <=> (R,R)-Butane-2,3-diol. (R,R)-Butane-2,3-diol + NAD+ <=> (R)-Acetoin + NADH + H+ (R02946, EC 1.1.1.4). Catalysed by meso-butanediol dehydrogenase / (S,S)-butanediol dehydrogenase / diacetyl reductase: butA_1 (NCTC13766_00312).
* Diacetyl => (R)-Acetoin. (R)-Acetoin + NAD+ <=> Diacetyl + NADH + H+ (R02855, EC 1.1.1.303). Catalysed by meso-butanediol dehydrogenase / (S,S)-butanediol dehydrogenase / diacetyl reductase: butA_1.
* Diacetyl => (S)-Acetoin. Diacetyl + NADH + H+ <=> (S)-Acetoin + NAD+ (R09078, EC 1.1.1.304). Catalysed by meso-butanediol dehydrogenase / (S,S)-butanediol dehydrogenase / diacetyl reductase: butA_1.
* (S)-Acetoin <=> (S,S)-Butane-2,3-diol. (S,S)-Butane-2,3-diol + NAD+ <=> (S)-Acetoin + NADH + H+ (R03707, EC 1.1.1.76). Catalysed by meso-butanediol dehydrogenase / (S,S)-butanediol dehydrogenase / diacetyl reductase: butA_1.
* Butanal => Butanoyl-CoA. Butanal + CoA + NAD+ <=> Butanoyl-CoA + NADH + H+ (R01172, EC 1.2.1.10). Catalysed by acetaldehyde dehydrogenase / alcohol dehydrogenase: adhE (NCTC13766_02216).
* Butanoyl-CoA <=> Butanoylphosphate. Butanoyl-CoA + Orthophosphate <=> CoA + Butanoylphosphate (R01174, EC 2.3.1.19). Catalysed by phosphate butyryltransferase: pta (NCTC13766_01880).
* Butanoic acid <=> Butanoylphosphate. ATP + Butanoic acid <=> ADP + Butanoylphosphate (R01688, EC 2.7.2.7). Catalysed by butyrate kinase: ackA_1 (NCTC13766_01879).
* (S)-3-Hydroxybutanoyl-CoA <=> Acetoacetyl-CoA. (S)-3-Hydroxybutanoyl-CoA + NADP+ <=> Acetoacetyl-CoA + NADPH + H+ (R01976, EC 1.1.1.157). Catalysed by 3-hydroxybutyryl-CoA dehydrogenase: fadB2 (NCTC13766_00727).
* meso-2,3-Butanediol <=> (R)-Acetoin. meso-2,3-Butanediol + NAD+ <=> (R)-Acetoin + NADH + H+ (R10505, EC 1.1.1.-). Catalysed by meso-butanediol dehydrogenase / (S,S)-butanediol dehydrogenase / diacetyl reductase: butA_1.
